Pantothenate and CoA biosynthesis - Bos taurus (cow)
KEGG pathway bta00770
Organism: Bos taurus (cow) (Eukaryotes > Animals > Mammals > Artiodactyla)
Genes are placed on KEGG's reference pathway by orthology. The organism may not use every step.
Class: Metabolism > Metabolism of cofactors and vitamins

Coenzyme A biosynthesis, pantothenate => CoA (module M00120, complete in this genome):
Step 1: Pantothenate => D-4'-Phosphopantothenate. ATP + Pantothenate <=> ADP + D-4'-Phosphopantothenate (R03018, EC 2.7.1.33). Catalysed by type II pantothenate kinase: PANK3 (510749), PANK1 (535887), PANK2 (535933).
Step 2: D-4'-Phosphopantothenate => (R)-4'-Phosphopantothenoyl-L-cysteine. ATP + D-4'-Phosphopantothenate + L-Cysteine <=> AMP + Diphosphate + (R)-4'-Phosphopantothenoyl-L-cysteine (R04230, EC 6.3.2.51). Catalysed by phosphopantothenate---cysteine ligase (ATP): PPCS (539294).
Step 3: (R)-4'-Phosphopantothenoyl-L-cysteine => Pantetheine 4'-phosphate. (R)-4'-Phosphopantothenoyl-L-cysteine <=> Pantetheine 4'-phosphate + CO2 (R03269, EC 4.1.1.36). Catalysed by phosphopantothenoylcysteine decarboxylase: PPCDC (614957).
Step 4: Pantetheine 4'-phosphate <=> Dephospho-CoA. ATP + Pantetheine 4'-phosphate <=> Diphosphate + Dephospho-CoA (R03035, EC 2.7.7.3). Catalysed by phosphopantetheine adenylyltransferase / dephospho-CoA kinase: COASY (614728).
Step 5: Dephospho-CoA => CoA. ATP + Dephospho-CoA <=> ADP + CoA (R00130, EC 2.7.1.24). Catalysed by phosphopantetheine adenylyltransferase / dephospho-CoA kinase: COASY.

Pyrimidine degradation, uracil => beta-alanine, thymine => 3-aminoisobutanoate (module M00046, complete in this genome):
Step 1: Uracil <=> 5,6-Dihydrouracil. 5,6-Dihydrouracil + NADP+ <=> Uracil + NADPH + H+ (R00978, EC 1.3.1.2). Catalysed by dihydropyrimidine dehydrogenase (NADP+): DPYD (281124).
Step 2: 5,6-Dihydrouracil => 3-Ureidopropionate. 5,6-Dihydrouracil + H2O <=> 3-Ureidopropionate (R02269, EC 3.5.2.2). Catalysed by dihydropyrimidinase: DPYS (509241).
Step 3: 3-Ureidopropionate => beta-Alanine. 3-Ureidopropionate + H2O <=> beta-Alanine + CO2 + Ammonia (R00905, EC 3.5.1.6). Catalysed by beta-ureidopropionase: UPB1 (504557).
Step 4: New starting compound: Thymine => (R)-5,6-Dihydrothymine. (R)-5,6-Dihydrothymine + NADP+ <=> Thymine + NADPH + H+ (R01415, EC 1.3.1.2). Catalysed by dihydropyrimidine dehydrogenase (NADP+): DPYD.
Step 5: (R)-5,6-Dihydrothymine => (R)-3-Ureidoisobutyrate. (R)-5,6-Dihydrothymine + H2O <=> (R)-3-Ureidoisobutyrate (R03055, EC 3.5.2.2). Catalysed by dihydropyrimidinase: DPYS.
Step 6: (R)-3-Ureidoisobutyrate => (R)-3-Amino-2-methylpropanoate. (R)-3-Ureidoisobutyrate + H2O <=> (R)-3-Amino-2-methylpropanoate + CO2 + Ammonia (R04666, EC 3.5.1.6). Catalysed by beta-ureidopropionase: UPB1.

Further reactions:
  L-Valine <=> 3-Methyl-2-oxobutanoic acid. L-Valine + 2-Oxoglutarate <=> 3-Methyl-2-oxobutanoic acid + L-Glutamate (R01214, EC 2.6.1.42). Catalysed by branched-chain amino acid aminotransferase: BCAT2 (281643), BCAT1 (505926), 785193.
  L-Aspartate => beta-Alanine. L-Aspartate <=> beta-Alanine + CO2 (R00489, EC 4.1.1.11). Catalysed by sulfinoalanine decarboxylase / aspartate 1-decarboxylase: CSAD (516241), GADL1 (614548).
  3-Aminopropanal => beta-Alanine. 3-Aminopropanal + NAD+ + H2O <=> beta-Alanine + NADH + H+ (R00904, EC 1.2.1.3). Catalysed by aldehyde dehydrogenase (NAD+): ALDH1B1 (281618), ALDH2 (508629), ALDH3A2 (513967).
  Pantetheine 4'-phosphate <=> Dephospho-CoA. Dephospho-CoA + H2O <=> Pantetheine 4'-phosphate + AMP (R03036, EC 3.6.1.9). Catalysed by ectonucleotide pyrophosphatase/phosphodiesterase family member 1/3: ENPP3 (529405), ENPP1 (615535).
  CoA + Apo-[acyl-carrier protein] => Acyl-carrier protein + Adenosine 3',5'-bisphosphate. CoA + Apo-[acyl-carrier protein] <=> Adenosine 3',5'-bisphosphate + Acyl-carrier protein (R01625, EC 2.7.8.-). Catalysed by 4'-phosphopantetheinyl transferase: 112443147, AASDHPPT (519816).
  Pantetheine => Pantetheine 4'-phosphate. ATP + Pantetheine <=> ADP + Pantetheine 4'-phosphate (R02971, EC 2.7.1.33). Catalysed by type II pantothenate kinase: PANK3, PANK1, PANK2.
  Pantetheine => Pantothenate. Pantetheine + H2O <=> Pantothenate + Cysteamine (R02973, EC 3.5.1.92). Catalysed by pantetheine hydrolase: VNN1 (526704), VNN2 (534929).
  N-((R)-Pantothenoyl)-L-cysteine => (R)-4'-Phosphopantothenoyl-L-cysteine. ATP + N-((R)-Pantothenoyl)-L-cysteine <=> ADP + (R)-4'-Phosphopantothenoyl-L-cysteine (R04391, EC 2.7.1.33). Catalysed by type II pantothenate kinase: PANK3, PANK1, PANK2.

Compounds on the reference map, across all species:
CoA; Pyruvate; L-Aspartate; Adenosine 3',5'-bisphosphate; L-Cysteine; beta-Alanine; Uracil; 3-Methyl-2-oxobutanoic acid; L-Valine; Acyl-carrier protein; 5,6-Dihydrouracil; (R)-Pantoate; Spermine; Pantetheine; Pantothenate; Dephospho-CoA; 2-Dehydropantoate; (R)-4-Dehydropantoate; (R)-3,3-Dimethylmalate; Pantetheine 4'-phosphate; 3-Ureidopropionate; D-4'-Phosphopantothenate; Apo-[acyl-carrier protein]; N-((R)-Pantothenoyl)-L-cysteine; (R)-2,3-Dihydroxy-3-methylbutanoate; (R)-4'-Phosphopantothenoyl-L-cysteine; 3-Aminopropanal; Pantothenol; (S)-2-Acetolactate; (R)-4-Phosphopantoate

Modules complete in this genome:
  Pyrimidine degradation, uracil => beta-alanine, thymine => 3-aminoisobutanoate (M00046)
  Coenzyme A biosynthesis, pantothenate => CoA (M00120)

Related pathways:
  Glycolysis / Gluconeogenesis; Pyrimidine metabolism; Alanine, aspartate and glutamate metabolism; Cysteine and methionine metabolism; Arginine and proline metabolism; beta-Alanine metabolism; Propanoate metabolism
